One subsystem of EMBL GEMs Alicyclobacillus mali NBRC 102425, a genome-scale metabolic model of Alicyclobacillus mali NBRC 102425: 19 reactions and 16 genes.
The model file names no subsystems; reactions are grouped by the subsystem or pathway that their identifiers have in BiGG, VMH, KEGG or MetaCyc, so a group may be only a fragment of its pathway.

- H2O + (S)-3-Hydroxyisobutyryl-CoA -> CoA + H+ + 3-Hydroxy-2-methylpropanoate in the cytosol. 3-hydroxyisobutyryl-CoA hydrolase (EC 3.1.2.4), no gene assigned.
- H+ + 2 Pyruvate -> (S)-2-Acetolactate + CO2 in the cytosol. Acetolactate synthase (EC 2.2.1.6), encoded by WP_067845607.1 and WP_067846080.1.
- (R)-2,3-Dihydroxy-3-methylbutanoate + NADP+ <-> (S)-2-Acetolactate + H+ + NADPH in the cytosol. Ketol-acid reductoisomerase (2,3-dihydroxy-3-methylbutanoate) (EC 1.1.1.86), encoded by WP_067845609.1.
- O2 + 2 Isobutyryl-CoA -> 2 H2O + 2 2-Methylprop-2-enoyl-CoA in the cytosol. Acyl CoA dehydrogenase  isobutyryl CoA (EC 1.3.99.2), encoded by WP_067846029.1 or WP_067849799.1 or WP_067851339.1.
- (R)-2,3-Dihydroxy-3-methylbutanoate -> 3-Methyl-2-oxobutanoate + H2O in the cytosol. Dihydroxy-acid dehydratase (2,3-dihydroxy-3-methylbutanoate) (EC 4.2.1.9), encoded by WP_067845605.1 or WP_067845662.1.
- 3-Methyl-2-oxobutanoate + Acetyl-CoA + H2O -> 3-Carboxy-3-hydroxy-4-methylpentanoate + CoA + H+ in the cytosol. 2-isopropylmalate synthase (EC 2.3.3.13), encoded by WP_067847666.1 or WP_067851702.1.
- 2-Isopropylmaleate + H2O <-> 3-Carboxy-3-hydroxy-4-methylpentanoate in the cytosol. 2-isopropylmalate hydratase (EC 4.2.1.33), encoded by WP_067845614.1 and WP_067845616.1.
- H2O + NAD+ + L-Valine <-> 3-Methyl-2-oxobutanoate + H+ + NADH + Ammonium in the cytosol. Valine dehydrogenase (EC 1.4.1.23, 1.4.1.9), encoded by WP_067848711.1.
- 2-Oxoglutarate + L-Valine <-> 3-Methyl-2-oxobutanoate + L-Glutamate in the cytosol. Valine transaminase (EC 2.6.1.6), encoded by WP_067846077.1.
- 2-Oxoglutarate + L-Isoleucine <-> (S)-3-Methyl-2-oxopentanoate + L-Glutamate in the cytosol. Isoleucine transaminase (EC 2.6.1.42), encoded by WP_067846077.1.
- 2-Oxoglutarate + L-Leucine <-> 4-Methyl-2-oxopentanoate + L-Glutamate in the cytosol. Leucine transaminase (EC 2.6.1.67), encoded by WP_067846077.1.
- H2O + L-Leucine + NAD+ <-> 4-Methyl-2-oxopentanoate + H+ + NADH + Ammonium in the cytosol. L leucine dehydrogenase (EC 1.4.1.9), encoded by WP_067848711.1.
- 3-Carboxy-2-hydroxy-4-methylpentanoate + NAD+ -> 3-Carboxy-4-methyl-2-oxopentanoate + H+ + NADH in the cytosol. 3-isopropylmalate dehydrogenase (EC 1.1.1.85), encoded by WP_067845611.1.
- 3-Carboxy-4-methyl-2-oxopentanoate + H+ -> 4-Methyl-2-oxopentanoate + CO2 in the cytosol. 2-Oxo-4-methyl-3-carboxypentanoate decarboxylation (EC 1.1.1.85), spontaneous (no gene).
- 3-Carboxy-2-hydroxy-4-methylpentanoate <-> 2-Isopropylmaleate + H2O in the cytosol. 3-isopropylmalate dehydratase (EC 4.2.1.33), encoded by WP_067845614.1 and WP_067845616.1.
- L-Threonine -> 2-Oxobutanoate + Ammonium in the cytosol. L-threonine deaminase (EC 4.3.1.19), encoded by WP_067848870.1.
- 2-Oxobutanoate + H+ + Pyruvate -> (S)-2-Aceto-2-hydroxybutanoate + CO2 in the cytosol. 2-aceto-2-hydroxybutanoate synthase (EC 2.2.1.6), encoded by WP_067845607.1 and WP_067846080.1.
- (S)-2-Aceto-2-hydroxybutanoate + H+ + NADPH <-> (R)-2,3-Dihydroxy-3-methylpentanoate + NADP+ in the cytosol. Ketol-acid reductoisomerase (2-Acetolactate) (EC 1.1.1.86), encoded by WP_067845609.1.
- (R)-2,3-Dihydroxy-3-methylpentanoate -> (S)-3-Methyl-2-oxopentanoate + H2O in the cytosol. Dihydroxy-acid dehydratase (2,3-dihydroxy-3-methylpentanoate) (EC 4.2.1.9), encoded by WP_067845605.1 or WP_067845662.1.

Genes: WP_067845607.1, WP_067846080.1, WP_067846029.1, WP_067849799.1, WP_067851339.1, WP_067845605.1, WP_067845662.1, WP_067846077.1, WP_067845611.1, WP_067845614.1, WP_067845616.1, WP_067847666.1, WP_067851702.1, WP_067845609.1, WP_067848711.1, WP_067848870.1

Subsystem: Valine, leucine, and isoleucine metabolism